AGORA2 Raoultella ornithinolytica ornithinolytica strain S12: Cholesterol metabolism
Organism: Raoultella ornithinolytica ornithinolytica strain S12
4 reactions and 3 genes.

- Dimethylallyl diphosphate + Isopentenyl diphosphate -> Geranyl diphosphate + Diphosphate in the cytosol. Dimethylallyltranstransferase (EC 2.5.1.1), encoded by TE10_RS07625 and unknown gene and TE10_RS24945 and unknown gene.
- Geranyl diphosphate + Isopentenyl diphosphate -> Farnesyl diphosphate + Diphosphate in the cytosol. Geranyltranstransferase (EC 2.5.1.10), encoded by unknown gene and TE10_RS24945 and unknown gene and TE10_RS07625.
- Farnesyl diphosphate + Isopentenyl diphosphate -> 2-trans,6-trans,10-trans-geranylgeranyl diphosphate(3-) + Diphosphate in the cytosol. Farnesyltranstransferase (EC 2.5.1.29), encoded by TE10_RS24945.
- Farnesyl diphosphate + Isopentenyl diphosphate -> Diphosphate + trans,trans,cis-Geranylgeranyl diphosphate in the cytosol. Farnesyltranstransferase (Trans, Trans, Cis-Geranylgeranyl Diphosphate-Generating) (EC 2.5.1.-), encoded by TE10_RS06680.

Genes: TE10_RS07625, TE10_RS24945, TE10_RS06680